Organism: Phyllostachys edulis
Source: MapMan bin assignment (PLAZA 5.0)

Genes assigned to this bin (2):
- PH02Gene23042
- PH02Gene27886

MapMan bin: RNA processing > organelle machinery > RNA modification > tRNA modification > MnmA pathway > tRNA thiouridylase
Identifier: 16.11.3.1.1.1
Parent bin: RNA processing > organelle machinery > RNA modification > tRNA modification > MnmA pathway
